L-proline degradation into L-glutamate in Rhynochetos jubatus

Class: Amino-acid degradation. Proteins placed by automatic annotation (unreviewed entries).

Sub-pathway: L-glutamate from L-proline
Step 2 of 2: L-glutamate gamma-semialdehyde dehydrogenase (EC 1.2.1.88). Genes: Aldh4a1 (RHYJUB_R10672, A0A7K6RDL6)
  L-glutamate 5-semialdehyde + NAD(+) + H2O = L-glutamate + NADH + 2 H(+) [RHEA:30235]
